L-proline biosynthesis in Callithrix jacchus

Class: Amino-acid biosynthesis. Proteins placed by automatic annotation (unreviewed entries).

Sub-pathway: L-glutamate 5-semialdehyde from L-glutamate
Step 2 of 2: glutamate-5-semialdehyde dehydrogenase (EC 1.2.1.41); glutamate 5-kinase (EC 2.7.2.11). Genes: ALDH18A1 (F7HR79)
  L-glutamate 5-semialdehyde + phosphate + NADP(+) = L-glutamyl 5-phosphate + NADPH + H(+) [RHEA:19541]
  L-glutamate + ATP = L-glutamyl 5-phosphate + ADP [RHEA:14877]

Sub-pathway: L-glutamate 5-semialdehyde from L-ornithine
Step 1 of 1: ornithine aminotransferase (EC 2.6.1.13). Genes: OAT (U3FT89)
  a 2-oxocarboxylate + L-ornithine = L-glutamate 5-semialdehyde + an L-alpha-amino acid [RHEA:13877]
  L-ornithine + 2-oxoglutarate = L-glutamate 5-semialdehyde + L-glutamate [RHEA:25160]

Sub-pathway: L-proline from L-glutamate 5-semialdehyde
Step 1 of 1: pyrroline-5-carboxylate reductase (EC 1.5.1.2). Genes: PYCR1 (F6RV45), PYCR3 (F6WNL2), PYCR2 (L7N0W5)
  L-proline + NAD(+) = (S)-1-pyrroline-5-carboxylate + NADH + 2 H(+) [RHEA:14105]
  L-proline + NADP(+) = (S)-1-pyrroline-5-carboxylate + NADPH + 2 H(+) [RHEA:14109]
Step 1 of 1: pyrroline-5-carboxylate reductase (EC 1.5.1.2). Genes: PYCR2 (U3CV44), PYCR1 (A0A8I3WEW7)
  L-proline + NADP(+) = (S)-1-pyrroline-5-carboxylate + NADPH + 2 H(+) [RHEA:14109]
  L-proline + NAD(+) = (S)-1-pyrroline-5-carboxylate + NADH + 2 H(+) [RHEA:14105]

Not placed at a step:
Other members. Genes: PYCR2 (U3DT87), ALDH18A1 (U3FKP2), PYCR1 (A0A2R8MMM1), PYCRL (A0ACM8QTJ1), OAT (A0ACM8R1D0)
